Galactose metabolism in Clostridium luticellarii

Class: Carbohydrate metabolism. Proteins placed by automatic annotation (unreviewed entries).

Member: UDP-glucose 4-epimerase (EC 5.1.3.2). Genes: galE (CLLU_29710, A0A2T0BDR6)
  UDP-alpha-D-glucose = UDP-alpha-D-galactose [RHEA:22168]
